A KEGG organism pathway
Organism: Brevibacillus laterosporus (Prokaryotes > Bacteria > Bacilli > Brevibacillus)
Projected from a reference pathway through KEGG orthologs, so not all of it need apply to this organism.

## Reaction sequence 1
1. Acetyl-CoA <=> Acetyl phosphate. Acetyl-CoA + Orthophosphate <=> CoA + Acetyl phosphate (R00230, EC 2.3.1.8). Catalysed by putative phosphotransacetylase: BRLA_c025360, BRLA_c026740.
2. Acetyl phosphate <=> Acetate. ATP + Acetate <=> ADP + Acetyl phosphate (R00315, EC 2.7.2.1). Catalysed by acetate kinase: BRLA_c006350, BRLA_c042270.

## Reaction sequence 2 (genes listed for only part of it)
1. Acetyl-CoA => Pyruvate. 2 Reduced ferredoxin + Acetyl-CoA + CO2 + 2 H+ <=> 2 Oxidized ferredoxin + Pyruvate + CoA (R01196, EC 1.2.7.1, 1.2.7.11). Catalysed by pyruvate ferredoxin oxidoreductase alpha subunit: porA (BRLA_c010010); pyruvate ferredoxin oxidoreductase gamma subunit: porC (BRLA_c010000); 2-oxoglutarate/2-oxoacid ferredoxin oxidoreductase subunit alpha: BRLA_c032100; 2-oxoglutarate/2-oxoacid ferredoxin oxidoreductase subunit beta: BRLA_c032090.
2. Pyruvate => Phosphoenolpyruvate. Reaction R00199 or R00206. No gene is listed for this step.
3. Phosphoenolpyruvate => Oxaloacetate. Reaction R00345. No gene is listed for this step.
- Alternative to steps 2-3: Pyruvate => Oxaloacetate. ATP + Pyruvate + HCO3- <=> ADP + Orthophosphate + Oxaloacetate (R00344, EC 6.4.1.1). Catalysed by pyruvate carboxylase: BRLA_c038430.
4. Oxaloacetate => (S)-Malate. (S)-Malate + NAD+ <=> Oxaloacetate + NADH + H+ (R00342, EC 1.1.1.37). Catalysed by malate dehydrogenase: BRLA_c009170.
5. (S)-Malate <=> Fumarate. (S)-Malate <=> Fumarate + H2O (R01082, EC 4.2.1.2). Catalysed by fumarate hydratase, class I: BRLA_c014880.
6. Fumarate <=> Succinate. Quinone + Succinate <=> Hydroquinone + Fumarate (R02164, EC 1.3.5.1). Catalysed by succinate dehydrogenase flavoprotein subunit: BRLA_c011730; succinate dehydrogenase iron-sulfur subunit: BRLA_c011740; succinate dehydrogenase cytochrome b subunit: sdhC (BRLA_c011720).
7. Succinate => Succinyl-CoA. ATP + Succinate + CoA <=> ADP + Orthophosphate + Succinyl-CoA (R00405, EC 6.2.1.5). Catalysed by succinyl-CoA synthetase alpha subunit: BRLA_c026640, BRLA_c033160; succinyl-CoA synthetase beta subunit: BRLA_c026650, BRLA_c033170.
8. Succinyl-CoA => 2-Oxoglutarate. 2 Reduced ferredoxin + Succinyl-CoA + CO2 + 2 H+ <=> 2 Oxidized ferredoxin + 2-Oxoglutarate + CoA (R01197, EC 1.2.7.11, 1.2.7.3). Catalysed by 2-oxoglutarate/2-oxoacid ferredoxin oxidoreductase subunit alpha: BRLA_c032100; 2-oxoglutarate/2-oxoacid ferredoxin oxidoreductase subunit beta: BRLA_c032090.
9. 2-Oxoglutarate => Isocitrate. Isocitrate + NADP+ <=> 2-Oxoglutarate + CO2 + NADPH + H+ (R00267, EC 1.1.1.42). Catalysed by isocitrate dehydrogenase: BRLA_c009160.
10. Isocitrate => cis-Aconitate. Isocitrate <=> cis-Aconitate + H2O (R01900, EC 4.2.1.3). Catalysed by aconitate hydratase A / 2-methylisocitrate dehydratase: BRLA_c039380.
11. cis-Aconitate => Citrate. Citrate <=> cis-Aconitate + H2O (R01325, EC 4.2.1.3). Catalysed by aconitate hydratase A / 2-methylisocitrate dehydratase: BRLA_c039380.
12. Citrate => (3S)-Citryl-CoA. Reaction R01322. No gene is listed for this step.
13. (3S)-Citryl-CoA => Oxaloacetate + Acetyl-CoA. Reaction R00354. No gene is listed for this step.

## Further reactions
- Acetyl-CoA => Malonyl-CoA. ATP + Acetyl-CoA + HCO3- <=> ADP + Orthophosphate + Malonyl-CoA (R00742, EC 6.4.1.2). Catalysed by acetyl-CoA carboxylase, biotin carboxylase subunit: BRLA_c016770, accA1 (BRLA_c035110); acetyl-CoA carboxylase carboxyl transferase subunit alpha: BRLA_c009070; acetyl-CoA carboxylase carboxyl transferase subunit beta: BRLA_c009060; acetyl-CoA carboxylase biotin carboxyl carrier protein: accB (BRLA_c016760), yngHB (BRLA_c035100).
- (R)-Methylmalonyl-CoA <=> Succinyl-CoA (R00833, EC 5.4.99.2). Catalysed by methylmalonyl-CoA mutase, N-terminal domain: BRLA_c017280; methylmalonyl-CoA mutase, C-terminal domain: BRLA_c017290.
- Acetoacetyl-CoA => Acetyl-CoA. 2 Acetyl-CoA <=> CoA + Acetoacetyl-CoA (R00238, EC 2.3.1.9). Catalysed by acetyl-CoA C-acetyltransferase: BRLA_c011570, BRLA_c044410, BRLA_c044730.
- Formate + Tetrahydrofolate => 10-Formyltetrahydrofolate. Tetrahydrofolate + Formate + ATP <=> ADP + Orthophosphate + 10-Formyltetrahydrofolate (R00943, EC 6.3.4.3). Catalysed by formate--tetrahydrofolate ligase: BRLA_c006940.
- 10-Formyltetrahydrofolate => 5,10-Methenyltetrahydrofolate. 5,10-Methenyltetrahydrofolate + H2O <=> 10-Formyltetrahydrofolate + H+ (R01655, EC 3.5.4.9). Catalysed by methylenetetrahydrofolate dehydrogenase (NADP+) / methenyltetrahydrofolate cyclohydrolase: folD (BRLA_c016830).
- 5,10-Methenyltetrahydrofolate => 5,10-Methylenetetrahydrofolate. 5,10-Methylenetetrahydrofolate + NADP+ <=> 5,10-Methenyltetrahydrofolate + NADPH (R01220, EC 1.5.1.5). Catalysed by methylenetetrahydrofolate dehydrogenase (NADP+) / methenyltetrahydrofolate cyclohydrolase: folD.
- Acetate => Acetyl-CoA. ATP + Acetate + CoA <=> AMP + Diphosphate + Acetyl-CoA (R00235, EC 6.2.1.1). Catalysed by acetyl-CoA synthetase: BRLA_c014660, BRLA_c027700.

Name of this pathway: Carbon fixation pathways in prokaryotes - Brevibacillus laterosporus
KEGG pathway blr00720
Class: Metabolism > Energy metabolism

## Modules complete in this genome
- Phosphate acetyltransferase-acetate kinase pathway, acetyl-CoA => acetate (M00579)
